Organism: Alistipes putredinis DSM 17216
Category: Metabolite Pathway / Metabolic
Propagated by homology from SMP0000809

Description
Aspartate is synthesized from and broken down to oxaloacetate, a TCA cycle intermediate, via a reversible transamination reaction with glutamate. This reaction is catalyzed by the aminotransferase AspC or TyrB. Aspartate is a component of proteins and is involved in many biosyntheses pathways like NAD biosynthesis and beta-alanine metabolism. Aspartate can also be synthesized from fumaric acid through an aspartate ammonia lyase. Aspartate also participates in the synthesis of L-asparagine through two different methods, either through aspartate ammonia ligase or asparagine synthetase B. Aspartate is also a precursor of fumaric acid. Again it has two possible ways of synthesizing it. First set of reactions follows an adenylo succinate synthetase that yields adenylsuccinic acid and then adenylosuccinate lyase in turns leads to fumaric acid. The second way is through argininosuccinate synthase that yields argininosuccinic acid and then argininosuccinate lyase in turns leads to fumaric acid.

Reactions among these elements
1. Adenylsuccinic acid <=> Fumaric acid + Adenosine monophosphate; catalyst: Adenylosuccinate lyase, adenylosuccinate lyase
2. L-Aspartic acid + Water + Oxygen => Oxalacetic acid + Ammonia + Hydrogen peroxide; catalyst: L-aspartate oxidase
3. L-Aspartic acid => Fumaric acid + Ammonia; catalyst: aspartate ammonia-lyase
4. L-Aspartic acid => N-carbamoyl-L-aspartate; catalyst: aspartate carbamoyltransferase

Proteins
L-aspartate oxidase; Aspartate ammonia-lyase; Adenylosuccinate synthetase; Aminotransferase; Adenylosuccinate lyase; PurB

Genes in the diagram
ALIPUT_01971, nadB, ALIPUT_00365, purA, ALIPUT_00129, pyrB, ALIPUT_01745, ALIPUT_01814, purB

Compounds and other labels in the diagram
Adenosine monophosphate; Adenosine triphosphate; Adenylsuccinic acid; Ammonia; Argininosuccinic acid; Citrulline; Fumaric acid; Guanosine diphosphate; Guanosine triphosphate; Hydrogen peroxide; Inosinic acid; L-Arginine; L-Asparagine; L-Aspartic acid; L-Glutamic acid; L-Glutamine; N-carbamoyl-L-aspartate; NAD; Oxalacetic acid; Oxoglutaric acid; Oxygen; Phosphate; Protein; Pyrophosphate; Water

Pathway: Aspartate Metabolism (SMP0385497, PW393916)